Organism: Celeribacter persicus. Proteins placed by automatic annotation (unreviewed entries).

Sub-pathway: 2-oxobutanoate from L-threonine
Step 1 of 1: threonine ammonia-lyase (EC 4.3.1.19). Genes: ilvA (C8N42_11158, A0A2T5HDR5)
  L-threonine = 2-oxobutanoate + NH4(+) [RHEA:22108]

Sub-pathway: 2-oxobutanoate from pyruvate
Step 1 of 3: (R)-citramalate synthase (EC 2.3.3.21). Genes: C8N42_102119 (A0A2T5HUD5)
  pyruvate + acetyl-CoA + H2O = (3R)-citramalate + CoA + H(+) [RHEA:19045]

Sub-pathway: L-isoleucine from 2-oxobutanoate
Step 1 of 4: acetolactate synthase (EC 2.2.1.6). Genes: C8N42_11351 (A0A2T5HBF8), C8N42_11352 (A0A2T5HBG4)
  2 pyruvate + H(+) = (2S)-2-acetolactate + CO2 [RHEA:25249]
Step 2 of 4: ketol-acid reductoisomerase (NADP(+)) (EC 1.1.1.86); ketol-acid reductoisomerase [NAD(P)(+)] (EC 1.1.1.383). Genes: ilvC (C8N42_106108, A0A2T5HM17)
  (2R)-2,3-dihydroxy-3-methylbutanoate + NADP(+) = (2S)-2-acetolactate + NADPH + H(+) [RHEA:22068]
  (2R,3R)-2,3-dihydroxy-3-methylpentanoate + NADP(+) = (S)-2-ethyl-2-hydroxy-3-oxobutanoate + NADPH + H(+) [RHEA:13493]
Step 3 of 4: dihydroxy-acid dehydratase (EC 4.2.1.9). Genes: ilvD (C8N42_11036, A0A2T5HF13)
  (2R,3R)-2,3-dihydroxy-3-methylpentanoate = (S)-3-methyl-2-oxopentanoate + H2O [RHEA:27694]
  (2R)-2,3-dihydroxy-3-methylbutanoate = 3-methyl-2-oxobutanoate + H2O [RHEA:24809]
Step 4 of 4: branched-chain-amino-acid transaminase (EC 2.6.1.42). Genes: ilvE (C8N42_11012, A0A2T5HEX8)
  L-isoleucine + 2-oxoglutarate = (S)-3-methyl-2-oxopentanoate + L-glutamate [RHEA:24801]
  L-leucine + 2-oxoglutarate = 4-methyl-2-oxopentanoate + L-glutamate [RHEA:18321]
  L-valine + 2-oxoglutarate = 3-methyl-2-oxobutanoate + L-glutamate [RHEA:24813]

Pathway: L-isoleucine biosynthesis (amino-acid biosynthesis) in Celeribacter persicus.
